A KEGG organism pathway
Organism: Schistocerca gregaria (desert locust) (Eukaryotes > Animals > Insects > other Insecta)
Derived from the reference map by orthology, which does not show that the pathway is active here.

[Reaction sequence 1]
1) D-Fructose 6-phosphate => D-Glucosamine 6-phosphate. L-Glutamine + D-Fructose 6-phosphate <=> L-Glutamate + D-Glucosamine 6-phosphate (R00768, EC 2.6.1.16). Catalysed by glutamine---fructose-6-phosphate transaminase (isomerizing): 126322589, 126354697.
2) D-Glucosamine 6-phosphate => N-Acetyl-D-glucosamine 6-phosphate. Acetyl-CoA + D-Glucosamine 6-phosphate <=> CoA + N-Acetyl-D-glucosamine 6-phosphate (R02058, EC 2.3.1.4). Catalysed by glucosamine-phosphate N-acetyltransferase: 126305002, Gnpnat (126347693).
3) N-Acetyl-D-glucosamine 6-phosphate <=> N-Acetyl-alpha-D-glucosamine 1-phosphate (R08193, EC 5.4.2.3). Catalysed by phosphoacetylglucosamine mutase: nst (126355984).
4) N-Acetyl-alpha-D-glucosamine 1-phosphate => UDP-N-acetyl-alpha-D-glucosamine. UTP + N-Acetyl-alpha-D-glucosamine 1-phosphate <=> Diphosphate + UDP-N-acetyl-alpha-D-glucosamine (R00416, EC 2.7.7.23). Catalysed by UDP-N-acetylglucosamine/UDP-N-acetylgalactosamine diphosphorylase: 126284970, mmy (126299078), 126325821.

[Reaction sequence 2]
1) alpha-D-Glucose => alpha-D-Glucose 6-phosphate. ATP + alpha-D-Glucose <=> ADP + alpha-D-Glucose 6-phosphate (R01786, EC 2.7.1.1). Catalysed by hexokinase: 126267035, 126346878, Hex-A (126365957).
2) alpha-D-Glucose 6-phosphate <=> D-Glucose 1-phosphate. D-Glucose 1-phosphate <=> alpha-D-Glucose 6-phosphate (R00959, EC 5.4.2.2). Catalysed by phosphoglucomutase: Pgm1 (126297866), 126316437, 126355409; phosphoglucomutase / phosphopentomutase: Pgm2a (126278986).
3) D-Glucose 1-phosphate <=> UDP-glucose. UTP + D-Glucose 1-phosphate <=> Diphosphate + UDP-glucose (R00289, EC 2.7.7.9). Catalysed by UTP--glucose-1-phosphate uridylyltransferase: 126284045, 126291591, 126299185, 126324744, 126335507.

[Reaction sequence 3]
1) D-Mannose => D-Mannose 6-phosphate. ATP + D-Mannose <=> ADP + D-Mannose 6-phosphate (R01326, EC 2.7.1.1). Catalysed by hexokinase: 126267035, 126346878, Hex-A.
2) D-Mannose 6-phosphate <=> D-Mannose 1-phosphate (R01818, EC 5.4.2.8). Catalysed by phosphomannomutase: 126327196; phosphomannomutase: Pmm2 (126328126).
3) D-Mannose 1-phosphate <=> GDP-mannose. GTP + D-Mannose 1-phosphate <=> Diphosphate + GDP-mannose (R00885, EC 2.7.7.13). Catalysed by mannose-1-phosphate guanylyltransferase: Gmppb (126266858), Gmppa (126277998), 126315286.

[Reaction sequence 4]
1) alpha-D-Galactose => alpha-D-Galactose 1-phosphate. ATP + alpha-D-Galactose <=> ADP + alpha-D-Galactose 1-phosphate (R01092, EC 2.7.1.6). Catalysed by galactokinase: 126334822.
2) alpha-D-Galactose 1-phosphate <=> UDP-alpha-D-galactose. UDP-glucose + alpha-D-Galactose 1-phosphate <=> D-Glucose 1-phosphate + UDP-alpha-D-galactose (R00955, EC 2.7.7.12). Catalysed by UDPglucose--hexose-1-phosphate uridylyltransferase: Galt (126299071).

[Reaction sequence 5 (genes listed for only part of it)]
1) UDP-glucose => UDP-glucuronate. UDP-glucose + H2O + 2 NAD+ <=> UDP-glucuronate + 2 NADH + 2 H+ (R00286, EC 1.1.1.22). Catalysed by UDPglucose 6-dehydrogenase: sgl (126266657).
2) UDP-glucuronate => UDP-D-xylose. UDP-glucuronate <=> UDP-D-xylose + CO2 (R01384, EC 4.1.1.35). Catalysed by UDP-glucuronate decarboxylase: 126334565.
3) UDP-D-xylose <=> UDP-L-arabinose. Reaction R01473. No gene is listed for this step.

[Further reactions]
- N-Acetyl-alpha-D-galactosamine 1-phosphate <=> UDP-N-acetyl-D-galactosamine. UTP + N-Acetyl-alpha-D-galactosamine 1-phosphate <=> Diphosphate + UDP-N-acetyl-D-galactosamine (R10183, EC 2.7.7.83). Catalysed by UDP-N-acetylglucosamine/UDP-N-acetylgalactosamine diphosphorylase: 126284970, mmy, 126325821.
- N-Acetyl-D-glucosamine => N-Acetyl-D-glucosamine 6-phosphate. ATP + N-Acetyl-D-glucosamine <=> ADP + N-Acetyl-D-glucosamine 6-phosphate (R01201, EC 2.7.1.59). Catalysed by N-acetylglucosamine kinase: 126356176.
- D-Fructose 6-phosphate <=> D-Mannose 6-phosphate. D-Mannose 6-phosphate <=> D-Fructose 6-phosphate (R00772, EC 5.3.1.8). Catalysed by mannose-6-phosphate isomerase: 126267072.
- UDP-glucose <=> UDP-alpha-D-galactose (R00291, EC 5.1.3.2). Catalysed by UDP-glucose 4-epimerase: 126272801, Gale (126277907), 126325876.
- D-Glucosamine 6-phosphate => D-Fructose 6-phosphate. D-Glucosamine 6-phosphate + H2O <=> D-Fructose 6-phosphate + Ammonia (R00765, EC 3.5.99.6). Catalysed by glucosamine-6-phosphate deaminase: Oscillin (126281506).
- UDP-N-acetyl-alpha-D-glucosamine => Chitin. UDP-N-acetyl-alpha-D-glucosamine + Chitin <=> UDP + Chitin (R02335, EC 2.4.1.16). Catalysed by chitin synthase: kkv (126271949), 126272657.
- Chitin => N-Acetyl-D-glucosamine. Chitin + H2O <=> N-Acetyl-D-glucosamine + Chitin (R01206, EC 3.2.1.14). Catalysed by chitinase: 126266980, 126266981, 126266982, 126268050, 126281236, 126281237, Cht2 (126298366), 126323918, 126328322, 126332180, 126332183, Cht7 (126334987), 126360029.
- N-Acetyl-D-glucosamine 6-phosphate => D-Glucosamine 6-phosphate. N-Acetyl-D-glucosamine 6-phosphate + H2O <=> D-Glucosamine 6-phosphate + Acetate (R02059, EC 3.5.1.25). Catalysed by N-acetylglucosamine-6-phosphate deacetylase: 126281192.
- D-Glucosamine => D-Glucosamine 6-phosphate. ATP + D-Glucosamine <=> ADP + D-Glucosamine 6-phosphate (R01961, EC 2.7.1.1). Catalysed by hexokinase: 126267035, 126346878, Hex-A.
- Chitin => Chitobiose. Chitin + H2O <=> Chitobiose + Chitin (R02334, EC 3.2.1.14). Catalysed by chitinase: 126266980, 126266981, 126266982, 126268050, 126281236, 126281237, Cht2, 126323918, 126328322, 126332180, 126332183, Cht7, 126360029.
- Chitobiose => N-Acetyl-D-glucosamine. Chitobiose + H2O <=> 2 N-Acetyl-D-glucosamine (R00022, EC 3.2.1.52). Catalysed by hexosaminidase: 126272931, 126273264, 126354818, Hexo1 (126354985).
- alpha-D-Glucose 6-phosphate <=> beta-D-Fructose 6-phosphate (R02740, EC 5.3.1.9). Catalysed by glucose-6-phosphate isomerase: 126278243, 126332398.
- alpha-D-Glucose 6-phosphate <=> D-Fructose 6-phosphate (R13199, EC 5.3.1.9). Catalysed by glucose-6-phosphate isomerase: 126278243, 126332398.
- GDP-mannose <=> GDP-L-galactose (R00889, EC 5.1.3.18). Catalysed by GDP-D-mannose 3', 5'-epimerase: 126316922.
- GDP-mannose <=> GDP-L-gulose (R07672, EC 5.1.3.18). Catalysed by GDP-D-mannose 3', 5'-epimerase: 126316922.
- D-Fructose => D-Fructose 6-phosphate. ATP + D-Fructose <=> ADP + D-Fructose 6-phosphate (R00760, EC 2.7.1.1). Catalysed by hexokinase: 126267035, 126346878, Hex-A.
- N-Acetyl-D-galactosamine => N-Acetyl-alpha-D-galactosamine 1-phosphate. N-Acetyl-D-galactosamine + ATP <=> N-Acetyl-alpha-D-galactosamine 1-phosphate + ADP (R08967, EC 2.7.1.157). Catalysed by N-acetylgalactosamine kinase: Galk (126365895).

This pathway is Amino sugar and nucleotide sugar metabolism - Schistocerca gregaria (desert locust).
KEGG pathway sgre00520
Class: Metabolism > Glycan biosynthesis and metabolism

[Modules complete in this genome]
- UDP-Glc biosynthesis, Glc => UDP-Glc (M00549)
- UDP-Gal biosynthesis, Gal => UDP-Gal (M00554)
- UDP-GlcNAc biosynthesis, eukaryotes, Fru-6P => UDP-GlcNAc (M00892)
- UDP-GlcNAc biosynthesis, GlcNAc => UDP-GlcNAc (M01003)
- GDP-Man biosynthesis, Man => GDP-Man (M01015)
- GDP-Man biosynthesis, Fru-6P => GDP-Man (M01000)
